A KEGG organism pathway
Organism: Nitrosopumilus sp. K4 (Prokaryotes > Archaea > Nitrososphaerota > Nitrosopumilus)
Genes are placed on KEGG's reference pathway by orthology. The organism may not use every step.

Reactions
  3-Oxohexanoyl-CoA <=> Butanoyl-CoA + Acetyl-CoA. Acetyl-CoA + Butanoyl-CoA <=> CoA + 3-Oxohexanoyl-CoA (R01177, EC 2.3.1.9). Catalysed by acetyl-CoA C-acetyltransferase: NsoK4_00090, NsoK4_04060.
  Acetoacetyl-CoA <=> Acetyl-CoA. 2 Acetyl-CoA <=> CoA + Acetoacetyl-CoA (R00238, EC 2.3.1.9). Catalysed by acetyl-CoA C-acetyltransferase: NsoK4_00090, NsoK4_04060.
  Primary alcohol <=> Aldehyde. Primary alcohol + NAD+ <=> Aldehyde + NADH + H+ (R00623, EC 1.1.1.1). Catalysed by alcohol dehydrogenase, propanol-preferring: NsoK4_01955, NsoK4_05760.

This pathway is Fatty acid degradation - Nitrosopumilus sp. K4.
KEGG pathway nip00071
Class: Metabolism > Lipid metabolism
